Folate metabolism in Enterobacter cancerogenus ATCC 35316
Subsystem of AGORA2 Enterobacter cancerogenus ATCC 35316, a genome-scale metabolic model of Enterobacter cancerogenus ATCC 35316, version 2.01. It holds 28 reactions and 25 genes.

1. 4-amino-4-deoxychorismate synthase, EC 2.6.1.85
   chorismate + L-glutamine -> 4-amino-4-deoxychorismate + L-glutamate  (cytosol)
   Genes: 500639.8.1689_22.peg or 500639.8.2998_21.peg

2. 4-aminobenzoate synthase, EC 4.1.3.38
   4-amino-4-deoxychorismate -> 4-Aminobenzoate + H+ + Pyruvate  (cytosol)
   Genes: 500639.8.918.peg

3. dihydropteroate synthase, EC 2.5.1.15
   2-Amino-4-hydroxy-6-hydroxymethyl-7,8-dihydropteridine + 4-Aminobenzoate -> Dihydropteroate + H2O  (cytosol)
   Genes: 500639.8.peg.3775

4. dihydrofolate synthase, EC 6.3.2.12
   ATP + Dihydropteroate + L-glutamate -> ADP + 7,8-Dihydrofolate + H+ + phosphate  (cytosol)
   Genes: 500639.8.144_11_19.peg

5. dihydrofolate reductase, EC 1.5.1.3
   7,8-Dihydrofolate + NADP+ <-> Folate + NADPH  (cytosol)
   Genes: 500639.8.peg.1149 or 500639.8.peg.3224 or 500639.8.peg.483

6. Dihydrofolate Reductase, EC 1.5.1.3
   7,8-Dihydrofolate + H+ + NADPH <-> NADP+ + 5,6,7,8-Tetrahydrofolate  (cytosol)
   Genes: 500639.8.3224_12.peg or 500639.8.483_12.peg

7. Folylpolyglutamate Synthetase, EC 6.3.2.17
   ATP + 4 L-glutamate + 5,6,7,8-Tetrahydrofolate -> pentaglutamyl folate (THF) + ADP + 3 H2O + H+ + phosphate  (cytosol)
   Genes: 500639.8.peg.1012

8. TetrahydrofolateL-glutamate gamma-ligase (ADP-forming), EC 6.3.2.17
   ATP + L-glutamate + 5,6,7,8-Tetrahydrofolate -> ADP + H+ + phosphate + Tetrahydrofolyl-[Glu](2)  (cytosol)
   Genes: 500639.8.144_11_19.peg

9. dihydropteroate synthase, EC 2.5.1.15
   4-Aminobenzoate + 6-hydroxymethyl-dihydropterin pyrophosphate -> Dihydropteroate + Diphosphate  (cytosol)
   Genes: 500639.8.peg.2940

10. dihydropteroate synthase, EC 2.5.1.15
   2-Amino-4-hydroxy-6-hydroxymethyl-7,8-dihydropteridine diphosphate + 4-Aminobenzoate -> Dihydropteroate + Diphosphate  (cytosol)
   Genes: 500639.8.3775.peg

11. Folylpolyglutamate Synthetase (10Fthf), EC 6.3.2.17
   10-Formyltetrahydrofolate + ATP + 4 L-glutamate -> 10-formyltetrahydrofolate-[Glu](5) + ADP + 3 H2O + H+ + phosphate  (cytosol)
   Genes: 500639.8.peg.144

12. alkaline phosphatase (Dihydroneopterin), EC 3.1.3.1
   7,8-dihydroneopterin 3-triphosphate(4-) + 3 H2O -> Dihydroneopterin + 2 H+ + 3 phosphate  (cytosol)
   Genes: 500639.8.peg.2843

13. dihydroneopterin aldolase, EC 4.1.2.25
   Dihydroneopterin -> 2-Amino-4-hydroxy-6-hydroxymethyl-7,8-dihydropteridine + glycolaldehyde  (cytosol)
   Genes: 500639.8.3645_7.peg

14. 2-amino-4-hydroxy-6-hydroxymethyldihydropteridine diphosphokinase, EC 2.7.6.3
   2-Amino-4-hydroxy-6-hydroxymethyl-7,8-dihydropteridine + ATP -> 2-Amino-4-hydroxy-6-hydroxymethyl-7,8-dihydropteridine diphosphate + AMP + H+  (cytosol)
   Genes: 500639.8.389.peg

15. dihydroneopterin aldolase, EC 4.1.2.25
   Dihydroneopterin -> 6-hydroxymethyl dihydropterin + glycolaldehyde  (cytosol)
   Genes: 500639.8.peg.3042

16. 6-hydroxymethyl-dihydropterin pyrophosphokinase, EC 2.7.6.3
   6-hydroxymethyl dihydropterin + ATP -> 6-hydroxymethyl-dihydropterin pyrophosphate + AMP + H+  (cytosol)
   Genes: 500639.8.peg.1615

17. Meso-diaminopimelate D-dehydrogenase, EC 1.4.1.16
   meso-2,6-Diaminoheptanedioate + H2O + NADP+ <-> H+ + L-2-Amino-6-oxopimelate + NADPH + Ammonium  (cytosol)
   Genes: 500639.8.3424.peg

18. Dihydroneopterin triphosphate pyrophosphatase, EC 3.6.1.-
   7,8-dihydroneopterin 3-triphosphate(4-) + H2O -> Dihydroneopterin monophosphate + H+ + Diphosphate  (cytosol)

19. Dihydroneopterin monophosphate dephosphorylase, EC 3.6.1.-
   Dihydroneopterin monophosphate + H2O -> Dihydroneopterin + phosphate  (cytosol)

20. 5-Formethyltetrahydrofolate Cyclo-Ligase, EC 6.3.3.2
   5-formyltetrahydrofolate(2-) + ATP -> ADP + 5,10-Methenyltetrahydrofolate + phosphate  (cytosol)
   Genes: 500639.8.peg.3471

21. Methenyltetrahydrofolate Cyclohydrolase, EC 3.5.4.9
   H2O + 5,10-Methenyltetrahydrofolate <-> 10-Formyltetrahydrofolate + H+  (cytosol)
   Genes: 500639.8.peg.2051

22. formyltetrahydrofolate deformylase, EC 3.5.1.10
   10-Formyltetrahydrofolate + H2O -> Formate + H+ + 5,6,7,8-Tetrahydrofolate  (cytosol)
   Genes: 500639.8.peg.1617

23. Methylenetetrahydrofolate Dehydrogenase (NADP), EC 1.5.1.5
   5,10-Methylenetetrahydrofolate + NADP+ <-> 5,10-Methenyltetrahydrofolate + NADPH  (cytosol)
   Genes: 500639.8.peg.2051

24. methylenetetrahydrofolate reductase NADPH2, EC 1.5.1.20
   5-Methyltetrahydrofolate + NADP+ <-> 2 H+ + 5,10-Methylenetetrahydrofolate + NADPH  (cytosol)
   Genes: 500639.8.peg.4117

25. GTP 7, 8-8, 9-Dihydrolase, EC 3.5.4.16
   GTP + H2O -> Formamidopyrimidine nucleoside triphosphate  (cytosol)
   Genes: 500639.8.peg.26

26. Formamidopyrimidine Nucleoside Triphosphate 7, 8-8, 9-Dihydrolase, EC 3.5.4.16
   Formamidopyrimidine nucleoside triphosphate + H2O -> 2,5-Diaminopyrimidine nucleoside triphosphate + Formate + H+  (cytosol)
   Genes: 500639.8.peg.26

27. GTP 7, 8-8, 9-Dihydrolase, EC 3.5.4.16
   2,5-Diaminopyrimidine nucleoside triphosphate -> 2,5-Diamino-6-(5-triphosphoryl-3,4-trihydroxy-2-oxopentyl)- amino-4-oxopyrimidine  (cytosol)
   Genes: 500639.8.peg.26

28. 2-Amino-4-Hydroxy-6- (Erythro-1, 2, 3-Trihydroxypropyl) Dihydropteridine Triphosphate 7, 8-8, 9-Dihydrolase, EC 3.5.4.16
   7,8-dihydroneopterin 3-triphosphate(4-) + H2O -> 2,5-Diamino-6-(5-triphosphoryl-3,4-trihydroxy-2-oxopentyl)- amino-4-oxopyrimidine  (cytosol)
   Genes: 500639.8.peg.26